Phenylalanine metabolism in Cryptococcus neoformans
Subsystem of Cryptococcus neoformans var. grubii H99 (sysyboom/iCNG99), a genome-scale metabolic model of Cryptococcus neoformans. It holds 13 reactions and 19 genes.

- L-Phenylalanine + 2-Oxoglutarate <-> Phenylpyruvate + L-Glutamate in the cytoplasm. L-Phenylalanine:2-oxoglutarate aminotransferase (EC 2.6.1.1, 2.6.1.5, 2.6.1.9, 2.6.1.57), encoded by CNAG_06555 or CNAG_06088 or CNAG_06026 or CNAG_03812 or CNAG_03808 or CNAG_05676 or CNAG_03828. homology;annotation;merlin
- Phenyllactate + NAD+ <-> Phenylpyruvate + NADH + H+ in the cytoplasm. Phenyllactate:NAD+ oxidoreductase (EC 1.1.1.110, 1.1.1.237), encoded by CNAG_05979.
- Phenyllactate + NADP+ <-> Phenylpyruvate + NADPH + H+ in the cytoplasm. phenyllactate:NADP+ oxidoreductase (EC 1.1.1.237), encoded by CNAG_05979.
- Phenylpyruvate + H+ -> Phenylacetaldehyde + CO2 in the cytoplasm. phenylpyruvate carboxy-lyase (phenylacetaldehyde-forming) (EC 4.1.1.43, 4.1.1.-), encoded by CNAG_04659.
- Phenylacetaldehyde + NAD+ + H2O <-> Phenylacetic acid + NADH + 2 H+ in the cytoplasm. Phenylacetaldehyde:NAD+ oxidoreductase (EC 1.2.1.5, 1.2.1.39), encoded by CNAG_06010 or CNAG_06018.
- Phenylacetaldehyde + NADP+ + H2O <-> Phenylacetic acid + NADPH + 2 H+ in the cytoplasm. Aldehyde:NADP+ oxidoreductase (EC 1.2.1.5), encoded by CNAG_06010 or CNAG_06018.
- L-Phenylalanine + 2-Oxoglutarate <-> Phenylpyruvate + L-Glutamate in the mitochondria. L-Phenylalanine:2-oxoglutarate aminotransferase (EC 2.6.1.1, 2.6.1.5, 2.6.1.9, 2.6.1.57), encoded by CNAG_06555 or CNAG_06088 or CNAG_06026 or CNAG_03812 or CNAG_03808 or CNAG_05676 or CNAG_03828. homology;annotation;merlin
- H2O + 5-Carboxy-2-pentenoyl-CoA <-> (3S)-3-Hydroxyadipyl-CoA in the mitochondria. (3S)-3-hydroxyacyl-CoA hydro-lyase (EC 4.2.1.17), encoded by CNAG_04531. homology;annotation
- NAD+ + (3S)-3-Hydroxyadipyl-CoA <-> NADH + H+ + 3-Oxoadipyl-CoA in the mitochondria. (S)-3-hydroxyacyl-CoA:NAD+ oxidoreductase (EC 1.1.1.35, 1.1.1.157), encoded by CNAG_04308 or CNAG_05378 or CNAG_00861 or CNAG_03134 or CNAG_04553. homology;annotation
- NAD+ + (3S)-3-Hydroxyadipyl-CoA <-> NADH + H+ + 3-Oxoadipyl-CoA in the cytoplasm. (S)-3-hydroxyacyl-CoA:NAD+ oxidoreductase (EC 1.1.1.35, 1.1.1.157), encoded by CNAG_04308 or CNAG_05378 or CNAG_00861 or CNAG_03134 or CNAG_04553. homology;annotation
- NAD+ + (3S)-3-Hydroxyadipyl-CoA <-> NADH + H+ + 3-Oxoadipyl-CoA in the nucleus. (S)-3-hydroxyacyl-CoA:NAD+ oxidoreductase (EC 1.1.1.35, 1.1.1.157), encoded by CNAG_04308 or CNAG_05378 or CNAG_00861 or CNAG_03134 or CNAG_04553. homology;annotation
- H2O + H+ + 2-Phenylacetamide -> Phenylacetic acid + Ammonia in the cytoplasm. 2-phenylacetamide amidohydrolase (EC 3.5.1.4), encoded by CNAG_02365 or CNAG_06482. homology;annotation
- H2O + H+ + 2-Phenylacetamide -> Phenylacetic acid + Ammonia in the mitochondria. 2-phenylacetamide amidohydrolase (EC 3.5.1.4), encoded by CNAG_02365 or CNAG_06482. homology;annotation

Genes: CNAG_06555, CNAG_06088, CNAG_06026, CNAG_03812, CNAG_03808, CNAG_05676, CNAG_03828, CNAG_06010, CNAG_06018, CNAG_05979, CNAG_04659, CNAG_04531, CNAG_04308, CNAG_05378, CNAG_00861, CNAG_03134, CNAG_04553, CNAG_02365, CNAG_06482